Organism: Rattus norvegicus (translated from human by orthology)
Evidence: text mining, prediction, high-throughput screens or automatic expansion of pathway diagrams; not curated as such by hand

Text-mined or predicted regulation:
- Transcription factors without a cited paper, each regulates transcription of [this gene product]: A0A8I5ZMQ8, Egr1, Foxa1, Gata2, Gata3, Tfap2c [PAZAR, DoRothEA confidence D]

Target: A6HAN7
Identifier: A6HAN7